Escherichia coli AR_452

Carbohydrate-active enzymes of this genome, by CAZy family (locus or protein name [GenBank protein]).
Taxonomy ID: 562
Lineage: cellular organisms; Bacteria; Pseudomonadati; Pseudomonadota; Gammaproteobacteria; Enterobacterales; Enterobacteriaceae; Escherichia
Glycoside Hydrolases (GH) in 49 proteins; GlycosylTransferases (GT) in 39 proteins; Carbohydrate Esterases (CE) in 6 proteins; Carbohydrate-Binding Modules (CBM) in 8 proteins

GH1 (4): CSC39_4735 (BglB) [AWZ68875.1]; CSC39_1080 [AWZ71468.1]; CSC39_0853 (BglA) [AWZ69210.1]; CSC39_2323 [AWZ69015.1]
GH2 (3): CSC39_3519 (LacZ) [AWZ69192.1]; CSC39_2211 (UidA) [AWZ72271.1]; CSC39_0659 (EbgA) [AWZ69844.1]
GH3 (2): CSC39_2715 (NagZ) [AWZ69401.1]; CSC39_1634 (BglX) [AWZ71671.1]
GH4 (4): CSC39_4295 (MelA) [AWZ68210.1]; CSC39_0030 (AglB) (fragment) [AWZ71075.1]; CSC39_2088 (ChbF) [AWZ68069.1]; CSC39_0031 (fragment) [AWZ71340.1]
GH8 (1): CSC39_0198 (BcsZ) [AWZ68369.1]
GH13 (4): CSC39_0151 (MalS) [AWZ71395.1]; CSC39_4168 (TreC) [AWZ72546.1]; CSC39_1880 [AWZ72429.1]; CSC39_2524 [AWZ68329.1]
GH23 (4): CSC39_0786 [AWZ69529.1]; CSC39_3963 (SlT) [AWZ67986.1]; CSC39_1210 [AWZ68269.1]; CSC39_2645 [AWZ69213.1]
GH23+CBM50+CBM50 (1): CSC39_3737 (MltD) (fragment) [AWZ68253.1]
GH24 (2): CSC39_2277 (RrrD) [AWZ68513.1]; CSC39_3004 [AWZ70660.1]
GH25 (1): CSC39_1664 [AWZ69298.1]
GH31 (2): CSC39_4566 [AWZ68611.1]; CSC39_0060 (YicI) [AWZ70207.1]
GH32 (2): CSC39_4837 (ScrB) [AWZ67828.1]; CSC39_1417 [AWZ71612.1]
GH37 (2): CSC39_2641 (TreA) [AWZ69743.1]; CSC39_0212 (TreF) [AWZ72389.1]
GH38 (1): CSC39_3148 (MngB) [AWZ71420.1]
GH63 (1): CSC39_0655 [AWZ68245.1]
GH65 (1): CSC39_2517 [AWZ71936.1]
GH73 (1): CSC39_2741 (FlgJ) [AWZ71433.1]
GH77 (1): CSC39_0322 (MalQ) [AWZ70195.1]
GH102 (1): CSC39_0966 (MltA) [AWZ69790.1]
GH103 (1): CSC39_1097 (MltB) [AWZ69585.1]
GH104 (1): CSC39_3653 [AWZ68645.1]
GH186 (2): CSC39_2774 (MdoG) (fragment) [AWZ72443.1]; CSC39_2440 (MdoD) [AWZ70949.1]
GHnc (3): CSC39_4843 [AWZ67849.1]; CSC39_0153 [AWZ70053.1]; CSC39_2725 [AWZ70157.1]
GT2 (10): CSC39_2803 (PgaC) [AWZ71462.1]; CSC39_2773 (MdoH) [AWZ68893.1]; CSC39_3503 [AWZ68388.1]; CSC39_1729 [AWZ70182.1]; CSC39_1707 (WcaE) [AWZ69003.1]; CSC39_0102 [AWZ71752.1]; CSC39_1513 (ArnC) [AWZ70877.1]; CSC39_0196 (BcsA) [AWZ72458.1]; CSC39_1703 (WcaA) [AWZ68537.1]; CSC39_1725 [AWZ70734.1]
GT4 (4): CSC39_1718 (WcaL) [AWZ70196.1]; CSC39_1712 (WcaI) [AWZ72199.1]; CSC39_0094 [AWZ69418.1]; CSC39_0089 (RfaG) [AWZ70214.1]
GT5 (1): CSC39_0307 (GlgA) [AWZ69050.1]
GT8 (2): CSC39_0091 [AWZ72200.1]; CSC39_0093 [AWZ70611.1]
GT9 (3): CSC39_0096 (RfaC) [AWZ70154.1]; CSC39_0097 (RfaF) [AWZ69087.1]; CSC39_0088 (fragment) [AWZ70733.1]
GT19 (1): CSC39_3769 (LpxB) [AWZ70107.1]
GT20 (1): CSC39_1913 (OtsA) [AWZ70035.1]
GT26 (1): CSC39_4660 [AWZ71658.1]
GT28 (1): CSC39_3864 (MurG) [AWZ70507.1]
GT30 (1): CSC39_0087 (WaaA) [AWZ68630.1]
GT35 (2): CSC39_0321 (MalP) [AWZ71345.1]; CSC39_0308 (GlgP) [AWZ70022.1]
GT51 (4): CSC39_1250 (PbpC) [AWZ71689.1]; CSC39_0519 (MtgA) [AWZ68955.1]; CSC39_0349 (MrcA) [AWZ70349.1]; CSC39_3803 (MrcB) [AWZ71974.1]
GT56 (1): CSC39_4662 [AWZ70579.1]
GT83 (1): CSC39_1510 (ArnT) [AWZ68092.1]
GT119 (2): CSC39_3246 (MrdB) [AWZ71097.1]; CSC39_3865 (FtsW) [AWZ71764.1]
GT120 (1): CSC39_4661 [AWZ70121.1]
GT121 (1): CSC39_0095 [AWZ69092.1]
GT122 (1): CSC39_1724 [AWZ69974.1]
GTnc (1): CSC39_1705 (WcaC) [AWZ72045.1]
CE4+GH153 (1): CSC39_2802 (PgaB) [AWZ70048.1]
CE8 (1): CSC39_3105 [AWZ72156.1]
CE9 (2): CSC39_0592 [AWZ68744.1]; CSC39_3203 [AWZ71530.1]
CE11 (1): CSC39_3858 (LpxC) [AWZ71953.1]
CEnc (1): CSC39_4060 [AWZ68714.1]
CBM34+GH13 (1): CSC39_3464 [AWZ67964.1]
CBM48+GH13 (2): CSC39_0305 (GlgX) [AWZ67963.1]; CSC39_0304 (GlgB) [AWZ72364.1]
CBM50 (4): CSC39_0891 [AWZ70010.1]; CSC39_1048 [AWZ68257.1]; CSC39_1136 [AWZ71110.1]; CSC39_1954 [AWZ69370.1]